UDP-alpha-D-glucuronate biosynthesis in Rhodobium orientis

Class: Nucleotide-sugar biosynthesis. Proteins placed by automatic annotation (unreviewed entries).

Sub-pathway: UDP-alpha-D-glucuronate from UDP-alpha-D-glucose
Step 1 of 1: UDP-glucose 6-dehydrogenase (EC 1.1.1.22). Genes: CH339_17670 (A0A327JJH4)
  UDP-alpha-D-glucose + 2 NAD(+) + H2O = UDP-alpha-D-glucuronate + 2 NADH + 3 H(+) [RHEA:23596]
